# AGE-RAGE signaling pathway in diabetic complications - Odocoileus virginianus (white-tailed deer)
KEGG pathway ovr04933
Organism: Odocoileus virginianus (white-tailed deer) (Eukaryotes > Animals > Mammals > Artiodactyla)
The steps and any description are KEGG's general ones. This genome's genes are matched to them by orthology.
Class: Human Diseases > Endocrine and metabolic disease

Interactions and regulation (reference wiring, genes placed by orthology)
- Key: -> activation, -| inhibition, => induced expression, =| repressed expression, --- binding, -+- dissociation, ..> indirect effect, -/- lost interaction, ... state change.
- AGT -> AGTR1
- AGTR1 -> TGFB2/TGFB3; TGFB1 (indirect effect)
- TGFB1 -> TGFBR2
- TGFB2/TGFB3 -> TGFBR2
- Calcium cation -> PRKCA group (PRKCA, PRKCB, PRKCD, PRKCE, PRKCZ)
- PRKCA group -> MAPK3/MAPK1/110134021 [ERK]; MAPK14 group (MAPK14, MAPK13, MAPK11, MAPK12); MAPK9/MAPK10/MAPK8 (phosphorylation, indirect effect)
- PRKCA group -> NOX1/CYBB/NOX4 (indirect effect)
- MAPK14 group -> JUN; RELA/NFKB1 (indirect effect)
- MAPK14 group -> SMAD2/SMAD3 (phosphorylation, indirect effect)
- SMAD2/SMAD3 -> SMAD4
- JUN => TGFB1; AGER; VEGFA group (VEGFA, VEGFB, VEGFC, VEGFD); 110145794 [CCL2]; SERPINE1; SELE; VCAM1; 110142913 [ICAM1]; MMP2; IL1A/IL1B; IL6; CXCL8; TNF; EDN1; THBD
- RELA/NFKB1 => AGER; VEGFA group; 110145794 [CCL2]; SERPINE1; SELE; VCAM1; 110142913 [ICAM1]; MMP2; IL1A/IL1B; IL6; CXCL8; TNF; EDN1; THBD
- MAPK3/MAPK1/110134021 [ERK] -> JUN; RELA/NFKB1 (indirect effect)
- MAPK3/MAPK1/110134021 [ERK] -> SMAD2/SMAD3 (phosphorylation, indirect effect)
- MAPK9/MAPK10/MAPK8 -> JUN; RELA/NFKB1 (indirect effect)
- [Protein]-N(epsilon)-(carboxymethyl)lysine/[Protein]-N(epsilon)-(carboxyethyl)lysine/[Protein]-pyrraline -> AGER
- AGER -> NOX1/CYBB/NOX4; DIAPH1
- AGER -> PLCD3 group (PLCD3, PLCD4, PLCD1, PLCB2, PLCB1, PLCB3, PLCB4, PLCG1, PLCG2, PLCE1); PIK3CA group (PIK3CA, PIK3CD, PIK3R3, PIK3R2, PIK3R1) (indirect effect)
- AGER -> JAK2 (phosphorylation)
- PLCD3 group -> Diacylglycerol; D-myo-Inositol 1,4,5-trisphosphate
- Diacylglycerol -> PRKCA group
- DIAPH1 -> RAC1/CDC42 (indirect effect)
- RAC1/CDC42 -> MAPK9/MAPK10/MAPK8; MAPK14 group (indirect effect)
- PIK3CA group -> AKT1/AKT3/AKT2; CASP3 (indirect effect)
- AKT1/AKT3/AKT2 -> RELA/NFKB1 (indirect effect)
- JAK2 -> STAT3; STAT1/STAT3; STAT5A/110133808 [STAT5B] (phosphorylation)
- STAT3 => PIM1; NFATC1
- PIM1 -> NFATC1 (indirect effect)
- STAT5A/110133808 [STAT5B] => CCND1
- STAT1/STAT3 => COL1A2/COL1A1
- HRAS/KRAS/NRAS -> MAPK3/MAPK1/110134021 [ERK]; MAPK14 group (indirect effect)
- N-Acylsphingosine -> MAPK9/MAPK10/MAPK8; MAPK14 group (indirect effect)
- MAPK14 group -> FOXO1; BAX (indirect effect)
- MAPK14 group -| BCL2 (indirect effect)
- BAX -> CASP3 (indirect effect)
- BCL2 -> CASP3 (indirect effect)
- MAPK9/MAPK10/MAPK8 -> FOXO1; BAX (indirect effect)
- MAPK9/MAPK10/MAPK8 -| BCL2 (indirect effect)
- NOS3 -> MAPK14 group; MAPK9/MAPK10/MAPK8 (indirect effect)
- AGER -> PRKCB (indirect effect)
- PRKCB -> MAPK9/MAPK10/MAPK8 (indirect effect)
- MAPK9/MAPK10/MAPK8 -> EGR1 (indirect effect)

Genes
- PIK3CA (110128409): phosphatidylinositol-4,5-bisphosphate 3-kinase catalytic subunit alpha/beta/delta [K00922; EC 2.7.1.153]
- PIK3CD (110133401): phosphatidylinositol-4,5-bisphosphate 3-kinase catalytic subunit alpha/beta/delta [K00922; EC 2.7.1.153]
- PLCG1 (110122277): phosphatidylinositol phospholipase C, gamma-1 [K01116; EC 3.1.4.11]
- MMP2 (110141582): matrix metalloproteinase-2 (gelatinase A) [K01398; EC 3.4.24.24]
- CDK4 (110124902): cyclin-dependent kinase 4 [K02089; EC 2.7.11.22]
- BAX (110132352): apoptosis regulator BAX [K02159]
- BCL2 (110145364): apoptosis regulator Bcl-2 [K02161]
- CASP3 (110148264): caspase 3 [K02187; EC 3.4.22.56]
- NFKB1 (110142656): nuclear factor NF-kappa-B p105 subunit [K02580]
- PIK3R3 (110127085): phosphoinositide-3-kinase regulatory subunit alpha/beta/delta [K02649]
- PIK3R2 (110131686): phosphoinositide-3-kinase regulatory subunit alpha/beta/delta [K02649]
- PIK3R1 (110151992): phosphoinositide-3-kinase regulatory subunit alpha/beta/delta [K02649]
- PRKCA (110126191): classical protein kinase C alpha type [K02677; EC 2.7.11.13]
- HRAS (110149624): GTPase HRas [K02833]
- TNF (110146721): tumor necrosis factor superfamily, member 2 [K03156]
- THBD (110128505): (RefSeq) thrombomodulin [K03907]
- SERPINE1 (110126418): plasminogen activator inhibitor 1 [K03982]
- AGTR1 (110136810): angiotensin II receptor type 1 [K04166]
- MAPK3 (110131754): mitogen-activated protein kinase 1/3 [K04371; EC 2.7.11.24]
- 110134021: mitogen-activated protein kinase 1/3 [K04371; EC 2.7.11.24]
- MAPK1 (110147721): mitogen-activated protein kinase 1/3 [K04371; EC 2.7.11.24]
- IL1A (110132602): interleukin 1 alpha [K04383]
- TGFBR2 (110144552): TGF-beta receptor type-2 [K04388; EC 2.7.11.30]
- RAC1 (110144425): Ras-related C3 botulinum toxin substrate 1 [K04392]
- CDC42 (110125481): cell division control protein 42 [K04393]
- MAPK9 (110124700): mitogen-activated protein kinase 8/9/10 (c-Jun N-terminal kinase) [K04440; EC 2.7.11.24]
- MAPK10 (110142760): mitogen-activated protein kinase 8/9/10 (c-Jun N-terminal kinase) [K04440; EC 2.7.11.24]
- MAPK8 (110152500): mitogen-activated protein kinase 8/9/10 (c-Jun N-terminal kinase) [K04440; EC 2.7.11.24]
- MAPK14 (110126246): p38 MAP kinase [K04441; EC 2.7.11.24]
- MAPK13 (110126266): p38 MAP kinase [K04441; EC 2.7.11.24]
- MAPK11 (110130173): p38 MAP kinase [K04441; EC 2.7.11.24]
- MAPK12 (110130210): p38 MAP kinase [K04441; EC 2.7.11.24]
- NFATC1 (110126137): nuclear factor of activated T-cells, cytoplasmic 1 [K04446]
- JAK2 (110146883): Janus kinase 2 [K04447; EC 2.7.10.2]
- JUN (110145522): transcription factor AP-1 [K04448]
- AKT1 (110139687): RAC serine/threonine-protein kinase [K04456; EC 2.7.11.1]
- AKT3 (110144907): RAC serine/threonine-protein kinase [K04456; EC 2.7.11.1]
- AKT2 (110150104): RAC serine/threonine-protein kinase [K04456; EC 2.7.11.1]
- SMAD2 (110140221): mothers against decapentaplegic homolog 2 [K04500]
- SMAD4 (110122209): mothers against decapentaplegic homolog 4 [K04501]
- CCND1 (110141465): G1/S-specific cyclin-D1 [K04503]
- IL1B (110132571): interleukin 1 beta [K04519]
- STAT3 (110133809): signal transducer and activator of transcription 3 [K04692]
- PIM1 (110132396): proto-oncogene serine/threonine-protein kinase Pim-1 [K04702; EC 2.7.11.1]
- RELA (110145932): transcription factor p65 [K04735]
- IL6 (110136592): interleukin 6 [K05405]
- VEGFA (110149972): vascular endothelial growth factor A [K05448]
- VEGFC (110135417): vascular endothelial growth factor C/D [K05449]
- VEGFD (110150430): vascular endothelial growth factor C/D [K05449]
- FN1 (110141384): fibronectin 1 [K05717]
- DIAPH1 (110143260): diaphanous 1 [K05740]
- PLCD3 (110124791): phosphatidylinositol phospholipase C, delta [K05857; EC 3.1.4.11]
- PLCD4 (110144739): phosphatidylinositol phospholipase C, delta [K05857; EC 3.1.4.11]
- PLCD1 (110151498): phosphatidylinositol phospholipase C, delta [K05857; EC 3.1.4.11]
- PLCB2 (110124038): phosphatidylinositol phospholipase C, beta [K05858; EC 3.1.4.11]
- PLCB1 (110140950): phosphatidylinositol phospholipase C, beta [K05858; EC 3.1.4.11]
- PLCB3 (110143609): phosphatidylinositol phospholipase C, beta [K05858; EC 3.1.4.11]
- PLCB4 (110145719): phosphatidylinositol phospholipase C, beta [K05858; EC 3.1.4.11]
- PLCG2 (110150980): phosphatidylinositol phospholipase C, gamma-2 [K05859; EC 3.1.4.11]
- PLCE1 (110145496): phosphatidylinositol phospholipase C, epsilon [K05860; EC 3.1.4.11]
- PRKCD (110125326): novel protein kinase C delta type [K06068; EC 2.7.11.13]
- COL1A2 (110150719): collagen type I alpha [K06236]
- COL1A1 (110150931): collagen type I alpha [K06236]
- COL4A6 (110140110): collagen type IV alpha [K06237]
- COL4A5 (110140112): collagen type IV alpha [K06237]
- COL4A2 (110150492): collagen type IV alpha [K06237]
- COL4A1 (110150500): collagen type IV alpha [K06237]
- 110142913: intercellular adhesion molecule 1 isoform X2 [K06490]
- SELE (110125238): (RefSeq) E-selectin [K06494]
- VCAM1 (110145662): (RefSeq) vascular cell adhesion protein 1 isoform X1 [K06527]
- CDKN1B (110131260): cyclin-dependent kinase inhibitor 1B [K06624]
- FOXO1 (110126740): forkhead box protein O1 [K07201]
- KRAS (110147304): GTPase KRas [K07827]
- NRAS (110126290): GTPase NRas [K07828]
- NOX1 (110124396): NADPH oxidase 1 [K08008]
- EGR1 (110147106): early growth response protein 1 [K09203]
- AGT (110122350): angiotensinogen [K09821]
- CXCL8 (110131880): interleukin 8 [K10030]
- STAT1 (110142373): signal transducer and activator of transcription 1 [K11220]
- STAT5A (110133807): signal transducer and activator of transcription 5A [K11223]
- 110133808: signal transducer and activator of transcription 5B [K11224]
- NOS3 (110124597): nitric-oxide synthase, endothelial [K13242; EC 1.14.13.39]
- TGFB1 (110141457): transforming growth factor beta-1 [K13375]
- TGFB2 (110149405): transforming growth factor beta-2 [K13376]
- TGFB3 (110126235): transforming growth factor beta-3 [K13377]
- 110145794: C-C motif chemokine 2 [K14624]
- EDN1 (110142602): endothelin-1 [K16366]
- VEGFB (110133624): vascular endothelial growth factor B [K16858]
- PRKCE (110135797): novel protein kinase C epsilon type [K18050; EC 2.7.11.13]
- PRKCZ (110125020): atypical protein kinase C zeta type [K18952; EC 2.7.11.13]
- PRKCB (110128474): classical protein kinase C beta type [K19662; EC 2.7.11.13]
- COL3A1 (110141406): collagen type III alpha [K19720]
- AGER (110147765): receptor for advanced glycosylation end products [K19722]
- CYBB (110142352): NADPH oxidase 2 [K21421; EC 1.-.-.-]
- NOX4 (110130804): NADPH oxidase 4 [K21423; EC 1.6.3.-]
- SMAD3 (110144661): mothers against decapentaplegic homolog 3 [K23605]
